Organism: Baudoinia panamericana UAMH 10762. Proteins placed by automatic annotation (unreviewed entries).

Member: 2-(3-amino-3-carboxypropyl)histidine synthase (EC 2.5.1.108). Genes: BAUCODRAFT_123562 (M2LLD7)
  L-histidyl-[translation elongation factor 2] + S-adenosyl-L-methionine = 2-[(3S)-amino-3-carboxypropyl]-L-histidyl-[translation elongation factor 2] + S-methyl-5'-thioadenosine + H(+) [RHEA:36783]
Member: diphthine methyl ester synthase (EC 2.1.1.314). Genes: BAUCODRAFT_109835 (M2MHG2)
  2-[(3S)-amino-3-carboxypropyl]-L-histidyl-[translation elongation factor 2] + 4 S-adenosyl-L-methionine = diphthine methyl ester-[translation elongation factor 2] + 4 S-adenosyl-L-homocysteine + 3 H(+) [RHEA:42652]
Member. Genes: BAUCODRAFT_48269 (M2MU44)
  [3Fe-4S](1+)-[protein] + Fe(2+)-[Dph3] = [3Fe-4S](0)-[protein] + Fe(3+)-[Dph3] [RHEA:71235]
  2 [3Fe-4S](0)-[protein] + 2 Fe(2+)-[Dph3] + NADH = 2 [4Fe-4S](1+)-[protein] + 2 [Dph3] + NAD(+) + H(+) [RHEA:71239]
Other members. Genes: BAUCODRAFT_79856 (M2LBF5), BAUCODRAFT_30125 (M2LYE3)

Pathway: peptidyl-diphthamide biosynthesis (protein modification) in Baudoinia panamericana UAMH 10762.
